Methylglyoxal degradation in Marisediminitalea aggregata

Class: Secondary metabolite metabolism. Proteins placed by automatic annotation (unreviewed entries).

Sub-pathway: (R)-lactate from methylglyoxal
Step 1 of 2: lactoylglutathione lyase (EC 4.4.1.5). Genes: SAMN05216361_0972 (A0A1M5GDY0)
  (R)-S-lactoylglutathione = methylglyoxal + glutathione [RHEA:19069]
Step 2 of 2: hydroxyacylglutathione hydrolase (EC 3.1.2.6). Genes: gloB (SAMN05216361_2138, A0A1M5JK20)
  an S-(2-hydroxyacyl)glutathione + H2O = a 2-hydroxy carboxylate + glutathione + H(+) [RHEA:21864]
